Organism: Citrus clementina
Source: MapMan bin assignment (PLAZA 5.0)

Component DRE2 (1):
LOC18044083

Component TAH18 (1):
LOC18042901

MapMan bin: Coenzyme metabolism > iron-sulfur cluster assembly machinery > cytosolic CIA system > assembly phase > electron donor complex
Identifier: 7.11.3.1.1
Parent bin: Coenzyme metabolism > iron-sulfur cluster assembly machinery > cytosolic CIA system > assembly phase
Child terms with annotated genes: Coenzyme metabolism > iron-sulfur cluster assembly machinery > cytosolic CIA system > assembly phase > electron donor complex > component DRE2 (1); Coenzyme metabolism > iron-sulfur cluster assembly machinery > cytosolic CIA system > assembly phase > electron donor complex > component TAH18 (1)
